Organism: Mus musculus (translated from human by orthology)
Modification: phosphorylation
Evidence: text mining, prediction, high-throughput screens or automatic expansion of pathway diagrams; not curated as such by hand; the effect may be indirect

Proteins and sites reported downstream:
- Cblb: Ser282 [REACH; PMID 26416283]

Upstream protein: Nedd4
Protein name: E3 ubiquitin-protein ligase NEDD4